L-arginine biosynthesis in Paraflavitalea soli

Class: Amino-acid biosynthesis. Proteins placed by automatic annotation (unreviewed entries).

Sub-pathway: N(2)-acetyl-L-ornithine from L-glutamate
Step 2 of 4: acetylglutamate kinase (EC 2.7.2.8). Genes: argB (D3H65_20720, A0A3B7MTG9)
  N-acetyl-L-glutamate + ATP = N-acetyl-L-glutamyl 5-phosphate + ADP [RHEA:14629]
Step 3 of 4: N-acetyl-gamma-glutamyl-phosphate reductase (EC 1.2.1.38). Genes: argC (D3H65_20705, A0A3B7MSA9)
  N-acetyl-L-glutamate 5-semialdehyde + phosphate + NADP(+) = N-acetyl-L-glutamyl 5-phosphate + NADPH + H(+) [RHEA:21588]

Sub-pathway: carbamoyl phosphate from bicarbonate
Step 1 of 1: carbamoyl-phosphate synthase (glutamine-hydrolyzing) (EC 6.3.5.5). Genes: carA (D3H65_31345, A0A3B7MUL7)
  hydrogencarbonate + L-glutamine + 2 ATP + H2O = carbamoyl phosphate + L-glutamate + 2 ADP + phosphate + 2 H(+) [RHEA:18633]
  L-glutamine + H2O = L-glutamate + NH4(+) [RHEA:15889]

Sub-pathway: L-arginine from L-ornithine and carbamoyl phosphate
Step 3 of 3: argininosuccinate lyase (EC 4.3.2.1). Genes: argH (D3H65_20730, A0A3B7MQ41)
  2-(N(omega)-L-arginino)succinate = fumarate + L-arginine [RHEA:24020]

Not placed at a step:
Member: N-succinylornithine carbamoyltransferase (EC 2.1.3.11). Genes: argF' (D3H65_20715, A0A3B7MX53)
  N(2)-succinyl-L-ornithine + carbamoyl phosphate = N(2)-succinyl-L-citrulline + phosphate + H(+) [RHEA:25884]
Other members. Genes: D3H65_20700 (A0A3B7MP33)
